Organism: Rattus norvegicus (translated from human by orthology)
Evidence: text mining, prediction, high-throughput screens or automatic expansion of pathway diagrams; not curated as such by hand

Text-mined or predicted regulation:
1. Transcription factors without a cited paper, each regulates transcription of [this gene product]: E2f4, Ets1, Fos, Foxa1, Gata3, Prdm14, Tfap2c [PAZAR, DoRothEA confidence D]

Target: Lman2l
Identifier: A0A8I6G604